CTP biosynthesis via de novo pathway in Acidovorax kalamii

Class: Pyrimidine metabolism. Proteins placed by automatic annotation (unreviewed entries).

Sub-pathway: UDP from UMP (UMPK route)
Step 1 of 1: UMP kinase (EC 2.7.4.22). Genes: pyrH (CBY09_07275, A0A235ERB2)
  UMP + ATP = UDP + ADP [RHEA:24400]

Sub-pathway: CTP from UDP
Step 2 of 2: CTP synthase (glutamine hydrolyzing) (EC 6.3.4.2). Genes: pyrG (CBY09_01755, A0A235ET57)
  UTP + L-glutamine + ATP + H2O = CTP + L-glutamate + ADP + phosphate + 2 H(+) [RHEA:26426]
  L-glutamine + H2O = L-glutamate + NH4(+) [RHEA:15889]
  UTP + NH4(+) + ATP = CTP + ADP + phosphate + 2 H(+) [RHEA:16597]
